Glutathione biosynthesis in Paraphotobacterium marinum

Class: Sulfur metabolism. Proteins placed by automatic annotation (unreviewed entries).

Sub-pathway: glutathione from L-cysteine and L-glutamate
Step 1 of 2: glutamate--cysteine ligase (EC 6.3.2.2). Genes: gshA (CF386_01625, A0A220VC45)
  L-cysteine + L-glutamate + ATP = gamma-L-glutamyl-L-cysteine + ADP + phosphate + H(+) [RHEA:13285]
Step 2 of 2: glutathione synthase (EC 6.3.2.3). Genes: gshB (CF386_01890, A0A220VC69)
  gamma-L-glutamyl-L-cysteine + glycine + ATP = glutathione + ADP + phosphate + H(+) [RHEA:13557]
